Organism: Allium sativum
Source: MapMan bin assignment (PLAZA 5.0)

Genes assigned to this bin (1):
- Asa6G00819

MapMan bin: Nucleotide metabolism > purines > ribonucleotide (RN) anabolism > glycinamide RN synthetase (GARS)
Identifier: 6.1.1.2
Parent bin: Nucleotide metabolism > purines > ribonucleotide (RN) anabolism
